Organism: Cellulomonas triticagri. Proteins placed by automatic annotation (unreviewed entries).

Sub-pathway: FAD from FMN
Step 1 of 1: FAD synthase (EC 2.7.7.2); riboflavin kinase (EC 2.7.1.26). Genes: EBM89_08880 (A0A3M2JHK5)
  FMN + ATP + H(+) = FAD + diphosphate [RHEA:17237]
  riboflavin + ATP = FMN + ADP + H(+) [RHEA:14357]

Pathway: FAD biosynthesis (cofactor biosynthesis) in Cellulomonas triticagri.
